Organism: Oryza sativa Japonica Group
Source: MapMan bin assignment (MapMan store resource 541)

Genes assigned to this bin (1):
- LOC4337416 (probable N-acetylglucosaminyl-phosphatidylinositol de-N-acetylase)

MapMan bin: Protein modification > lipidation > glycophosphatidylinositol (GPI) anchor addition > GPI pre-assembly > N-acetylglucosaminyl-phosphatidylinositol de-N-acetylase (PIG-L)
Identifier: 18.3.4.1.2
Parent bin: Protein modification > lipidation > glycophosphatidylinositol (GPI) anchor addition > GPI pre-assembly
